Caprolactam degradation in Oryza sativa subsp. japonica
Subsystem of Path2Models BMID000000141346, a genome-scale metabolic model of Oryza sativa subsp. japonica. It holds 1 reaction and 1 gene.
The model assigns no subsystems; reactions are grouped by the KEGG pathway of their KEGG reaction, so a group may be only a fragment of its pathway. Arrows are two-way because the pipeline did not curate directions.

reaction | equation | compartment | EC | gene rule | PMID
MNXR60328_i: (S)-3-hydroxyacyl-CoA:NAD+ oxidoreductase | H(+) + NADH(2-) + 3-oxoadipyl-CoA(5-) <-> 3-hydroxyadipyl-CoA + NAD(+) | intracellular | 1.1.1.157, 1.1.1.35 | LOC4325632 | -